Organism: Ictidomys tridecemlineatus
Source: Rat Genome Database Pathway Ontology annotations
Evidence codes: ISO sequence orthology

Genes annotated directly: ISO from SMPDB (22):
Alox15 Cyp2j2 Ptgis Tbxas1 Alox12b Lta4h Cyp2e1 Ptges LOC101961588 Alox5 Alox15b Ptgds Cbr1 Gpx1 Ggt1 Ephx2 Ptgs2 Prxl2b Ptgs1 Pla2g4b Ltc4s Cyp2u1

Pathway: celecoxib pharmacodynamics pathway
The pathway of celecoxib-target interaction and of the biochemical or physiological responses to drug. Celecoxib is a selective inhibitor of cyclooxygenase 2 used for the treatment of osteoarthritis and rheumatoid arthritis. Genetic variations can cause differences in the response of the organism to the drug.
Identifier: PW:0000763
Parent terms: is a celecoxib drug pathway
